Pathway: Integrated stress response (ISR) signaling pathway - Mixta theicola
KEGG pathway mthi04156
Organism: Mixta theicola (Prokaryotes > Bacteria > Enterobacteria > Mixta)
The steps and any description are KEGG's general ones. This genome's genes are matched to them by orthology.
Class: Cellular Processes > Cell growth and death

## Genes
  htpG (C7M52_02304): Chaperone protein HtpG [K04079]
  C7M52_00083: tRNA-Met [K14230]
  C7M52_00285: tRNA-Met [K14230]
  C7M52_00286: tRNA-Met [K14230]
  C7M52_02209: tRNA-Met [K14230]
  C7M52_02213: tRNA-Met [K14230]
  C7M52_02975: tRNA-Met [K14230]
  dnaK_2 (C7M52_02743): Chaperone protein DnaK [K04043]
  groL (C7M52_03995): 60 kDa chaperonin [K04077; EC 5.6.1.7]
  C7M52_01656: hypothetical protein [K07232; EC 4.3.2.7]
